Organism: Marichromatium purpuratum 984, genome GCF_000224005.2 (Gammaproteobacteria); 13 of 14 orthologous groups of one pathway present.

- GlnS, Glutamyl-tRNA synthetase (COG0008; EC 6.1.1.17): MARPU_RS04625 (WP_005220278.1, 471 aa), MARPU_RS04640 (WP_005220284.1, 556 aa), MARPU_RS14525 (WP_043763824.1, 299 aa)
- HemA, Glutamyl-tRNA reductase (COG0373; EC 1.2.1.70): MARPU_RS03550 (WP_005224663.1, 424 aa)
- HemL, Glutamate-1-semialdehyde aminotransferase (COG0001; EC 5.4.3.8): MARPU_RS01260 (WP_005221733.1, 427 aa)
- HemB, Delta-aminolevulinic acid dehydratase (porphobilinogen synthase) (COG0113; EC 4.2.1.24): MARPU_RS15470 (WP_005222963.1, 337 aa)
- HemC, Porphobilinogen deaminase (COG0181; EC 2.5.1.61): MARPU_RS12365 (WP_005224737.1, 309 aa)
- HemD, Uroporphyrinogen-III synthase (COG1587; EC 4.2.1.75): MARPU_RS12360 (WP_005224738.1, 254 aa)
- HemE, Uroporphyrinogen-III decarboxylase (COG0407; EC 4.1.1.37): MARPU_RS00100 (WP_005222211.1, 354 aa)
- HemF, Coproporphyrinogen III oxidase, oxygen-dependent (COG0408; EC 1.3.3.3): MARPU_RS15475 (WP_005222965.1, 307 aa)
- HemN, Coproporphyrinogen III oxidase, SAM-dependent (COG0635; EC 1.3.98.3): MARPU_RS03335 (WP_005224704.1, 461 aa), MARPU_RS13655 (WP_005221241.1, 452 aa), MARPU_RS15340 (WP_005222912.1, 395 aa)
- FldA, Protoporphyrinogen IX dehydrogenase (menaquionone) (COG0716; EC 1.3.5.3): MARPU_RS15210 (WP_005222865.1, 172 aa)
- HemY, Protoporphyrinogen IX oxidase (COG1232; EC 1.3.3.4): MARPU_RS12300 (WP_005224750.1, 399 aa)
- HemH, Protoheme ferro-lyase (ferrochelatase) (COG0276; EC 4.99.1.1): MARPU_RS14285 (WP_005224071.1, 366 aa)
- CysG2, Siroheme synthase (precorrin-2 oxidase/ferrochelatase domain) (COG1648; EC 1.3.1.76): MARPU_RS12080 (WP_005225003.1, 473 aa)
Not found in this genome: HemJ (COG1981)

Pathway or system: Heme biosynthesis.
